Gut microbiome atlas model msp_0969: Glycerophospholipid metabolism
Organism: Olsenella provencensis (metagenomic species pangenome msp_0969)
8 reactions.
The model file names no subsystems; reactions are grouped by the subsystem or pathway that their identifiers have in BiGG, VMH, KEGG or MetaCyc, so a group may be only a fragment of its pathway.

- H2O + Glycerophosphocholine -> Glycerol-3-phosphate + Choline in the cytosol. sn-Glycero-3-phosphocholine glycerophosphohydrolase (EC 3.1.4.2, 3.1.4.46), no gene assigned.
- FAD + Glycerol-3-phosphate <-> Glycerone-phosphate + FADH2 in the cytosol. sn-Glycerol-3-phosphate:(acceptor) 2-oxidoreductase (EC 1.1.99.5), no gene assigned.
- NADH + H+ + Glycerone-phosphate -> NAD + Glycerol-3-phosphate in the cytosol. sn-Glycerol-3-phosphate:NAD+ 2-oxidoreductase (EC 1.1.1.8, 1.1.1.94, 1.1.1.261), no gene assigned.
- Glycerol-3-phosphate + CDP-diacylglycerol -> CMP + Phosphatidylglycerophosphate in the cytosol. CDPdiacylglycerol:sn-glycerol-3-phosphate 3-phosphatidyltransferase (EC 2.7.8.5), no gene assigned.
- H2O + Phosphatidylglycerophosphate -> Phosphate + H+ + Phosphatidylglycerol in the cytosol. Phosphatidylglycerophosphate phosphohydrolase (EC 3.1.3.27), no gene assigned.
- CDP-diacylglycerol + Phosphatidylglycerol -> CMP + Cardiolipin in the cytosol. rxn06081 (EC 2.7.8.-), no gene assigned.
- H2O + Glycerophosphoethanolamine -> Glycerol-3-phosphate + Aminoethanol in the cytosol. sn-Glycero-3-phosphoethanolamine glycerophosphohydrolase (EC 3.1.4.2, 3.1.4.46), no gene assigned.
- CTP + 1,2-diacyl-sn-glycerol 3-phosphate <-> PPi + CDP-diacylglycerol in the cytosol. CTP:phosphatidate cytidyltransferase (EC 2.7.7.41), no gene assigned.